# Carbon fixation pathways in prokaryotes - Neoehrlichia mikurensis
KEGG pathway nmik00720
Organism: Neoehrlichia mikurensis (Prokaryotes > Bacteria > Alphaproteobacteria > Neoehrlichia)
Derived from the reference map by orthology, which does not show that the pathway is active here.
Class: Metabolism > Energy metabolism

## Reductive citrate cycle (Arnon-Buchanan cycle) (module M00173, partly present)
1) Acetyl-CoA => Pyruvate. Reaction R01196 or R10866. No gene is listed for this step.
2) Pyruvate => Phosphoenolpyruvate. ATP + Pyruvate + Orthophosphate <=> AMP + Phosphoenolpyruvate + Diphosphate (R00206, EC 2.7.9.1). Catalysed by pyruvate, orthophosphate dikinase: ppdK (LUA81_00820).
3) Phosphoenolpyruvate => Oxaloacetate. Reaction R00345. No gene is listed for this step.
4) Oxaloacetate => (S)-Malate. (S)-Malate + NAD+ <=> Oxaloacetate + NADH + H+ (R00342, EC 1.1.1.37). Catalysed by malate dehydrogenase: mdh (LUA81_04370).
5) (S)-Malate <=> Fumarate. (S)-Malate <=> Fumarate + H2O (R01082, EC 4.2.1.2). Catalysed by fumarate hydratase, class II: fumC (LUA81_00620).
6) Fumarate <=> Succinate. Quinone + Succinate <=> Hydroquinone + Fumarate (R02164, EC 1.3.5.1). Catalysed by succinate dehydrogenase flavoprotein subunit: sdhA (LUA81_00910); succinate dehydrogenase iron-sulfur subunit: LUA81_00905.
7) Succinate => Succinyl-CoA. ATP + Succinate + CoA <=> ADP + Orthophosphate + Succinyl-CoA (R00405, EC 6.2.1.5). Catalysed by succinyl-CoA synthetase alpha subunit: sucD (LUA81_02840); succinyl-CoA synthetase beta subunit: sucC (LUA81_02845).
8) Succinyl-CoA => 2-Oxoglutarate. Reaction R01197. No gene is listed for this step.
9) 2-Oxoglutarate => Isocitrate. Isocitrate + NADP+ <=> 2-Oxoglutarate + CO2 + NADPH + H+ (R00267, EC 1.1.1.42). Catalysed by isocitrate dehydrogenase: icd (LUA81_01750).
10) Isocitrate => cis-Aconitate. Isocitrate <=> cis-Aconitate + H2O (R01900, EC 4.2.1.3). Catalysed by aconitate hydratase A / 2-methylisocitrate dehydratase: acnA (LUA81_01335).
11) cis-Aconitate => Citrate. Citrate <=> cis-Aconitate + H2O (R01325, EC 4.2.1.3). Catalysed by aconitate hydratase A / 2-methylisocitrate dehydratase: acnA.
12) Citrate => (3S)-Citryl-CoA. Reaction R01322. No gene is listed for this step.
13) (3S)-Citryl-CoA => Oxaloacetate + Acetyl-CoA. Reaction R00354. No gene is listed for this step.

## Further reactions
- 10-Formyltetrahydrofolate => 5,10-Methenyltetrahydrofolate. 5,10-Methenyltetrahydrofolate + H2O <=> 10-Formyltetrahydrofolate + H+ (R01655, EC 3.5.4.9). Catalysed by methylenetetrahydrofolate dehydrogenase (NADP+) / methenyltetrahydrofolate cyclohydrolase: LUA81_00870.
- 5,10-Methenyltetrahydrofolate => 5,10-Methylenetetrahydrofolate. 5,10-Methylenetetrahydrofolate + NADP+ <=> 5,10-Methenyltetrahydrofolate + NADPH (R01220, EC 1.5.1.5). Catalysed by methylenetetrahydrofolate dehydrogenase (NADP+) / methenyltetrahydrofolate cyclohydrolase: LUA81_00870.
